MapMan bin: Protein translocation > chloroplast > inner envelope TIC translocation system > AAA-ATPase motor complex > FtsH12-FtsHi subcomplex > component FtsHi
Species: Solanum lycopersicum
Database: MapMan bin assignment (MapMan store resource 539)
Identifier: 23.1.3.4.1.2
Parent bin: Protein translocation > chloroplast > inner envelope TIC translocation system > AAA-ATPase motor complex > FtsH12-FtsHi subcomplex

Genes assigned to this bin (3):
- LOC101254686 (probable inactive ATP-dependent zinc metalloprotease FTSHI 4, chloroplastic)
- LOC101258831 (probable inactive ATP-dependent zinc metalloprotease FTSHI 3, chloroplastic)
- Solyc12g044400
